Pathway: Citrate cycle (TCA cycle) - Mycoplasmopsis phocirhinis
KEGG pathway mphi00020
Organism: Mycoplasmopsis phocirhinis (Prokaryotes > Bacteria > Mycoplasmatota > Mycoplasmopsis)
The steps and any description are KEGG's general ones. This genome's genes are matched to them by orthology.
Only part of this genome's gene assignments is listed here.
Class: Metabolism > Carbohydrate metabolism

The citrate cycle (TCA cycle, Krebs cycle) is an important aerobic pathway for the final steps of the oxidation of carbohydrates and fatty acids. The cycle starts with acetyl-CoA, the activated form of acetate, derived from glycolysis and pyruvate oxidation for carbohydrates and from beta oxidation of fatty acids. The two-carbon acetyl group in acetyl-CoA is transferred to the four-carbon compound of oxaloacetate to form the six-carbon compound of citrate. In a series of reactions two carbons in citrate are oxidized to CO2 and the reaction pathway supplies NADH for use in the oxidative phosphorylation and other metabolic processes. The pathway also supplies important precursor metabolites including 2-oxoglutarate. At the end of the cycle the remaining four-carbon part is transformed back to oxaloacetate. According to the genome sequence data, many organisms seem to lack genes for the full cycle, but contain genes for specific segments.

Reactions
* Enzyme N6-(dihydrolipoyl)lysine <=> Enzyme N6-(lipoyl)lysine. Enzyme N6-(dihydrolipoyl)lysine + NAD+ <=> Enzyme N6-(lipoyl)lysine + NADH + H+ (R07618, EC 1.8.1.4). Catalysed by dihydrolipoyl dehydrogenase: lpdA (EG856_00390).
